# Integrated stress response (ISR) signaling pathway - Paraburkholderia acidisoli
KEGG pathway pacs04156
Organism: Paraburkholderia acidisoli (Prokaryotes > Bacteria > Betaproteobacteria > Paraburkholderia)
Genes are placed on KEGG's reference pathway by orthology. The organism may not use every step.
Class: Cellular Processes > Cell growth and death

## Genes
- htpG (FAZ98_03910): molecular chaperone HtpG [K04079]
- FAZ98_05425: tRNA-Met [K14230]
- FAZ98_07860: tRNA-Met [K14230]
- FAZ98_11350: tRNA-Met [K14230]
- dnaK (FAZ98_02405): molecular chaperone DnaK [K04043]
- groL (FAZ98_02965): chaperonin GroEL [K04077; EC 5.6.1.7]
- FAZ98_11460: gamma-glutamylcyclotransferase [K07232; EC 4.3.2.7]
